Chorismate biosynthesis in Leptospira andrefontaineae

Class: Metabolic intermediate biosynthesis. Proteins placed by automatic annotation (unreviewed entries).

Sub-pathway: chorismate from D-erythrose 4-phosphate and phosphoenolpyruvate
Step 2 of 7: 3-dehydroquinate synthase (EC 4.2.3.4). Genes: aroB (EHO65_05310, A0A4R9H841)
  7-phospho-2-dehydro-3-deoxy-D-arabino-heptonate = 3-dehydroquinate + phosphate [RHEA:21968]
Step 4 of 7: shikimate dehydrogenase (NADP(+)) (EC 1.1.1.25). Genes: aroE (EHO65_09845, A0A4V6QL08)
  shikimate + NADP(+) = 3-dehydroshikimate + NADPH + H(+) [RHEA:17737]
Step 5 of 7: shikimate kinase (EC 2.7.1.71). Genes: aroK (EHO65_07965, A0A4R9H6X5)
  shikimate + ATP = 3-phosphoshikimate + ADP + H(+) [RHEA:13121]
Step 6 of 7: 3-phosphoshikimate 1-carboxyvinyltransferase (EC 2.5.1.19). Genes: aroA (EHO65_05365, A0A4R9H854)
  3-phosphoshikimate + phosphoenolpyruvate = 5-O-(1-carboxyvinyl)-3-phosphoshikimate + phosphate [RHEA:21256]
Step 7 of 7: chorismate synthase (EC 4.2.3.5). Genes: aroC (EHO65_15800, A0A4R9H0X7)
  5-O-(1-carboxyvinyl)-3-phosphoshikimate = chorismate + phosphate [RHEA:21020]
